Protoporphyrin-IX biosynthesis in Thalassovita taeanensis

Class: Porphyrin-containing compound metabolism. Proteins placed by automatic annotation (unreviewed entries).

Sub-pathway: 5-aminolevulinate from glycine
Step 1 of 1: 5-aminolevulinate synthase (EC 2.3.1.37). Genes: SAMN04488092_10132 (A0A1H8YSD1)
  succinyl-CoA + glycine + H(+) = 5-aminolevulinate + CO2 + CoA [RHEA:12921]

Sub-pathway: coproporphyrinogen-III from 5-aminolevulinate
Step 1 of 4: porphobilinogen synthase (EC 4.2.1.24). Genes: SAMN04488092_101229 (A0A1H8YZN3)
  2 5-aminolevulinate = porphobilinogen + 2 H2O + H(+) [RHEA:24064]
Step 2 of 4: hydroxymethylbilane synthase (EC 2.5.1.61). Genes: hemC (SAMN04488092_102288, A0A1H9AX01)
  4 porphobilinogen + H2O = hydroxymethylbilane + 4 NH4(+) [RHEA:13185]
Step 4 of 4: uroporphyrinogen decarboxylase (EC 4.1.1.37). Genes: hemE (SAMN04488092_102287, A0A1H9AX07)
  uroporphyrinogen III + 4 H(+) = coproporphyrinogen III + 4 CO2 [RHEA:19865]

Sub-pathway: protoporphyrinogen-IX from coproporphyrinogen-III (AdoMet route)
Step 1 of 1: coproporphyrinogen dehydrogenase (EC 1.3.98.3). Genes: SAMN04488092_103321 (A0A1H9CPK0)
  coproporphyrinogen III + 2 S-adenosyl-L-methionine = protoporphyrinogen IX + 2 5'-deoxyadenosine + 2 L-methionine + 2 CO2 [RHEA:15425]

Sub-pathway: protoporphyrin-IX from protoporphyrinogen-IX
Step 1 of 1. Genes: SAMN04488092_11540 (A0A1H9JJG4)
  protoporphyrinogen IX + 3 A = protoporphyrin IX + 3 AH2 [RHEA:62000]
